Organism: Hufsiella arboris. Proteins placed by automatic annotation (unreviewed entries).

Other members. Genes: lspA (GS399_08940, A0A7K1Y922)

Pathway: lipoprotein biosynthesis (signal peptide cleavage) (protein modification) in Hufsiella arboris.
